Organism: Carpinus fangiana
Source: MapMan bin assignment (PLAZA 5.0)

Phenylalanine ammonia lyase activity (10):
Cfa001659, Cfa001660, Cfa002051, Cfa003036, Cfa003037, Cfa003039, Cfa008540, Cfa009597, Cfa017574, Cfa020118

Cinnamate 4-hydroxylase (1):
Cfa011838

Ligase (3):
Cfa004162, Cfa013516, Cfa016034

MapMan bin: Secondary metabolism > phenolics > p-coumaroyl-CoA biosynthesis
Identifier: 9.2.1
Parent bin: Secondary metabolism > phenolics
Child terms with annotated genes: Secondary metabolism > phenolics > p-coumaroyl-CoA biosynthesis > phenylalanine ammonia lyase activity (10); Secondary metabolism > phenolics > p-coumaroyl-CoA biosynthesis > cinnamate 4-hydroxylase (C4H) (1); Secondary metabolism > phenolics > p-coumaroyl-CoA biosynthesis > p-coumarate:CoA ligase (4CL) (3)
